Tryptophan metabolism - Nocardiopsis gilva
KEGG pathway ngv00380
Organism: Nocardiopsis gilva (Prokaryotes > Bacteria > Actinomycetota > Nocardiopsis)
Genes are placed on KEGG's reference pathway by orthology. The organism may not use every step.
Class: Metabolism > Amino acid metabolism

[Reactions]
- L-Tryptophan => L-Formylkynurenine. L-Tryptophan + Oxygen <=> L-Formylkynurenine (R00678, EC 1.13.11.11). Catalysed by tryptophan 2,3-dioxygenase: CDO52_19570.
- 3-Hydroxy-L-kynurenine => 3-Hydroxyanthranilate. 3-Hydroxy-L-kynurenine + H2O <=> 3-Hydroxyanthranilate + L-Alanine (R02668, EC 3.7.1.3). Catalysed by kynureninase: kynU (CDO52_19565).
- 3-Hydroxyanthranilate => Cinnavalininate. 2 3-Hydroxyanthranilate + 4 Oxygen <=> Cinnavalininate + 2 Superoxide + 2 Hydrogen peroxide + 2 H+ (R02670, EC 1.11.1.21, 1.11.1.6). Catalysed by catalase: CDO52_03285, CDO52_16890; catalase-peroxidase: katG (CDO52_13165).
- Indolepyruvate => Indole-3-acetaldehyde. Indolepyruvate <=> Indole-3-acetaldehyde + CO2 (R01974, EC 4.1.1.74). Catalysed by indolepyruvate decarboxylase: CDO52_11105.
- Indole-3-acetaldehyde => Indole-3-acetate. Indole-3-acetaldehyde + NAD+ + H2O <=> Indole-3-acetate + NADH + H+ (R02678, EC 1.2.1.3). Catalysed by aldehyde dehydrogenase (NAD+): CDO52_20410, CDO52_12240, CDO52_21160, CDO52_09380.
- (Indol-3-yl)acetamide => Indole-3-acetate. (Indol-3-yl)acetamide + H2O <=> Indole-3-acetate + Ammonia (R03096, EC 3.5.1.4). Catalysed by amidase: CDO52_14475, CDO52_14740, CDO52_15835, CDO52_20435, CDO52_16425.
- L-Formylkynurenine => Formylanthranilate. L-Formylkynurenine + H2O <=> Formylanthranilate + L-Alanine (R03936, EC 3.7.1.3). Catalysed by kynureninase: kynU.
- L-Kynurenine => Anthranilate. L-Kynurenine + H2O <=> Anthranilate + L-Alanine (R00987, EC 3.7.1.3). Catalysed by kynureninase: kynU.
- 2-Oxoadipate => Glutaryl-CoA. 2-Oxoadipate + CoA + NAD+ <=> Glutaryl-CoA + CO2 + NADH + H+ (R01933, EC 1.2.1.-). Catalysed by dihydrolipoyl dehydrogenase: lpdA (CDO52_11360), lpdA (CDO52_03310).
- Glutaryl-CoA => Crotonoyl-CoA. Glutaryl-CoA + Electron-transferring flavoprotein <=> Crotonoyl-CoA + Reduced electron-transferring flavoprotein + CO2 (R02488, EC 1.3.8.6). Catalysed by glutaryl-CoA dehydrogenase: CDO52_01715, CDO52_11855.
- Crotonoyl-CoA => (S)-3-Hydroxybutanoyl-CoA. (S)-3-Hydroxybutanoyl-CoA <=> Crotonoyl-CoA + H2O (R03026, EC 4.2.1.17). Catalysed by enoyl-CoA hydratase: CDO52_22630; 3-hydroxyacyl-CoA dehydrogenase / enoyl-CoA hydratase / 3-hydroxybutyryl-CoA epimerase: CDO52_07320.
- (S)-3-Hydroxybutanoyl-CoA => Acetoacetyl-CoA. (S)-3-Hydroxybutanoyl-CoA + NAD+ <=> Acetoacetyl-CoA + NADH + H+ (R01975, EC 1.1.1.35). Catalysed by 3-hydroxyacyl-CoA dehydrogenase / enoyl-CoA hydratase / 3-hydroxybutyryl-CoA epimerase: CDO52_07320.
- Acetoacetyl-CoA => Acetyl-CoA. 2 Acetyl-CoA <=> CoA + Acetoacetyl-CoA (R00238, EC 2.3.1.9). Catalysed by acetyl-CoA C-acetyltransferase: CDO52_10805, CDO52_06585, CDO52_22765, CDO52_23030, CDO52_05245.
- 5-Hydroxyindoleacetaldehyde => 5-Hydroxyindoleacetate. 5-Hydroxyindoleacetaldehyde + NAD+ + H2O <=> 5-Hydroxyindoleacetate + H+ + NADH (R04903, EC 1.2.1.3). Catalysed by aldehyde dehydrogenase (NAD+): CDO52_20410, CDO52_12240, CDO52_21160, CDO52_09380.
